XMP biosynthesis via de novo pathway in Cellvibrio japonicus Ueda107

Class: Purine metabolism. Proteins placed by automatic annotation (unreviewed entries).

Sub-pathway: XMP from IMP
Step 1 of 1: IMP dehydrogenase (EC 1.1.1.205). Genes: guaB (CJA_2104, B3PIG4)
  IMP + NAD(+) + H2O = XMP + NADH + H(+) [RHEA:11708]
